L-alanine degradation via transaminase pathway in Aspergillus oryzae RIB40

Class: Amino-acid degradation. Proteins placed by automatic annotation (unreviewed entries).

Other members. Genes: AO090003000164 (Q2UM29)
